Pathway: Cyanoamino acid metabolism - Bacteriovorax stolpii
KEGG pathway bsto00460
Organism: Bacteriovorax stolpii (Prokaryotes > Bacteria > Bdellovibrionota > Bacteriovorax)
Derived from the reference map by orthology, which does not show that the pathway is active here.
Class: Metabolism > Metabolism of other amino acids

## Reactions
- L-Asparagine => L-Aspartate. L-Asparagine + H2O <=> L-Aspartate + Ammonia (R00485, EC 3.5.1.1). Catalysed by L-asparaginase: C0V70_11675.
- Glycine <=> L-Serine. 5,10-Methylenetetrahydrofolate + Glycine + H2O <=> Tetrahydrofolate + L-Serine (R00945, EC 2.1.2.1). Catalysed by glycine hydroxymethyltransferase: glyA (C0V70_14780).
